A KEGG organism pathway
Organism: Pteronotus mesoamericanus (Parnell's mustached bat) (Eukaryotes > Animals > Mammals > Chiroptera)
Projected from a reference pathway through KEGG orthologs, so not all of it need apply to this organism.

[Interactions and regulation (reference wiring, genes placed by orthology)]
* ATM phosphorylates BRCA1.
* BRCA1 binds BRIP1, BARD1, RBBP8, PALB2 and ABRAXAS1.
* BRCA1 is linked to BRCA2 and SEM1 (relation type not given).
* RBBP8 binds MRE11.
* BRIP1 binds TOPBP1.
* BRCA2 binds SEM1.
* PALB2 binds BRCA2.
* RAD50 binds MRE11 and RBBP8.
* RAD50 is linked to NBN (relation type not given).
* BABAM1 binds BABAM2, BRCC3/129083900 [BRCC3] and ABRAXAS1.
* BABAM1 is linked to UIMC1 (relation type not given).
* SYCP3 inhibits BRCA2.

[Genes]
* PNPT1 (129072042): polyribonucleotide nucleotidyltransferase [K00962; EC 2.7.7.8]
* CDK1 (129069801): cyclin-dependent kinase 1 [K02087; EC 2.7.11.22, 2.7.11.23]
* MCM5 (129071259): DNA replication licensing factor MCM5 [K02209; EC 5.6.2.3]
* MCM7 (129083827): DNA replication licensing factor MCM7 isoform X1 [K02210; EC 5.6.2.3]
* MCM4 (129088455): DNA replication licensing factor MCM4 [K02212; EC 5.6.2.3]
* CHEK1 (129086390): serine/threonine-protein kinase Chk1 isoform X1 [K02216; EC 2.7.11.1]
* POLD1 (129082972): DNA polymerase delta catalytic subunit [K02327; EC 2.7.7.7]
* POLD2 (129068869): DNA polymerase delta subunit 2 [K02328]
* MCM2 (129081816): DNA replication licensing factor MCM2 [K02540; EC 5.6.2.3]
* MCM3 (129067089): DNA replication licensing factor MCM3 [K02541; EC 5.6.2.3]
* 129085862: DNA replication licensing factor MCM3 [K02541; EC 5.6.2.3]
* MCM6 (129061884): DNA replication licensing factor MCM6 [K02542; EC 5.6.2.3]
* RAD1 (129078984): cell cycle checkpoint protein RAD1 [K02830; EC 3.1.11.2]
* SSBP1 (129063497): single-stranded DNA-binding protein, mitochondrial [K03111]
* TOP3A (129068760): DNA topoisomerase 3-alpha [K03165; EC 5.6.2.1]
* TOP3B (129086218): DNA topoisomerase 3-beta-1 isoform X1 [K03165; EC 5.6.2.1]
* POLD3 (129072747): DNA polymerase delta subunit 3 isoform X1 [K03504]
* POLD4 (129068362): DNA polymerase delta subunit 4 [K03505]
* TP53 (129072290): cellular tumor antigen p53 [K04451]
* RAD51 (129064062): DNA repair protein RAD51 homolog 1 isoform X1 [K04482]
* 129064800: DNA repair protein RAD51 homolog 1-like isoform X1 [K04482]
* ATM (129086012): serine-protein kinase ATM [K04728; EC 2.7.11.1]
* ATR (129071778): serine/threonine-protein kinase ATR [K06640; EC 2.7.11.1]
* CHEK2 (129087453): serine/threonine-protein kinase Chk2 isoform X1 [K06641; EC 2.7.11.1]
* RAD17 (129074598): cell cycle checkpoint protein RAD17 isoform X1 [K06662]
* RPA1 (129070357): replication protein A 70 kDa DNA-binding subunit [K07466]
* MLH1 (129087856): DNA mismatch repair protein Mlh1 [K08734]
* MSH6 (129065589): DNA mismatch repair protein Msh6 isoform X1 [K08737]
* BRCA2 (129073786): breast cancer type 2 susceptibility protein [K08775]
* MUS81 (129068388): crossover junction endonuclease MUS81 isoform X1 [K08991; EC 3.1.22.-]
* SLX4 (129083639): structure-specific endonuclease subunit SLX4 [K10484]
* 129072019: ubiquitin-conjugating enzyme E2 N-like [K10580; EC 2.3.2.23]
* UBE2N (129075949): ubiquitin-conjugating enzyme E2 N [K10580; EC 2.3.2.23]
* 129078403: ubiquitin-conjugating enzyme E2 N-like [K10580; EC 2.3.2.23]
* 129088474: ubiquitin-conjugating enzyme E2 N-like [K10580; EC 2.3.2.23]
* HERC2 (129061235): E3 ubiquitin-protein ligase HERC2 [K10595; EC 2.3.2.26]
* BRCA1 (129086900): LOW QUALITY PROTEIN: breast cancer type 1 susceptibility protein [K10605; EC 2.3.2.27]
* RAD18 (129087887): E3 ubiquitin-protein ligase RAD18 [K10627; EC 2.3.2.27]
* RNF8 (129067425): E3 ubiquitin-protein ligase RNF8 isoform X1 [K10667; EC 2.3.2.27]
* BARD1 (129080658): BRCA1-associated RING domain protein 1 isoform X1 [K10683]
* UBE2V1 (129070621): ubiquitin-conjugating enzyme E2 variant 1 isoform X1 [K10704]
* 129073285: ubiquitin-conjugating enzyme E2 variant 1-like [K10704]
* UBE2V2 (129088313): ubiquitin-conjugating enzyme E2 variant 2 isoform X1 [K10704]
* TOPBP1 (129088076): DNA topoisomerase 2-binding protein 1 [K10728]
* RECQL4 (129084379): ATP-dependent DNA helicase Q4 isoform X1 [K10730; EC 5.6.2.4]
* 129067005: replication protein A 32 kDa subunit-like [K10739]
* RPA2 (129069012): replication protein A 32 kDa subunit [K10739]
* RPA3 (129062801): replication protein A 14 kDa subunit [K10740]
* DNA2 (129069935): DNA replication ATP-dependent helicase/nuclease Dna2 [K10742; EC 5.6.2.3, 3.1.-.-]
* EXO1 (129072893): LOW QUALITY PROTEIN: exonuclease 1 [K10746; EC 3.1.-.-]
* LIG1 (129082789): DNA ligase 1 [K10747; EC 6.5.1.1, 6.5.1.6, 6.5.1.7]
* MRE11 (129086120): double-strand break repair protein MRE11 [K10865]
* RAD50 (129066696): DNA repair protein RAD50 [K10866; EC 3.6.-.-]
* NBN (129088249): nibrin isoform X1 [K10867]
* RAD51B (129066085): DNA repair protein RAD51 homolog 2 [K10869]
* RAD51C (129080184): DNA repair protein RAD51 homolog 3 isoform X1 [K10870]
* RAD51D (129086416): DNA repair protein RAD51 homolog 4 isoform X1 [K10871]
* RAD52 (129073517): DNA repair protein RAD52 homolog [K10873]
* RAD54L (129069488): DNA repair and recombination protein RAD54-like [K10875; EC 5.6.2.-]
* RAD54B (129084031): DNA repair and recombination protein RAD54B [K10877; EC 5.6.2.-]
* XRCC2 (129071472): DNA repair protein XRCC2 [K10879]
* XRCC3 (129066225): DNA repair protein XRCC3 [K10880]
* SEM1 (129063442): 26S proteasome complex subunit SEM1 [K10881]
* EME1 (129080229): crossover junction endonuclease EME1 isoform X1 [K10882; EC 3.1.22.-]
* 129073867: Fanconi anemia group M protein-like [K10896]
* PALB2 (129076795): partner and localizer of BRCA2 isoform X1 [K10897]
* WRN (129064835): bifunctional 3'-5' exonuclease\/ATP-dependent helicase WRN [K10900; EC 5.6.2.4]
* BLM (129073925): recQ-like DNA helicase BLM [K10901; EC 5.6.2.4]
* RECQL5 (129086462): ATP-dependent DNA helicase Q5 isoform X1 [K10902; EC 5.6.2.4]
* HUS1 (129068857): checkpoint protein HUS1 [K10903]
* ATRIP (129087765): ATR-interacting protein [K10905]
* RMI1 (129078232): recQ-mediated genome instability protein 1 [K10990]
* RAD9A (129068536): cell cycle checkpoint control protein RAD9A [K10994; EC 3.1.11.2]
* 129063776: histone H2A type 1 [K11251]
* 129063777: histone H2A type 1 [K11251]
* 129063778: histone H2A type 1 [K11251]
* 129063779: histone H2A type 1 [K11251]
* 129063780: histone H2A type 1 [K11251]
* 129063781: histone H2A type 1 [K11251]
* 129063782: histone H2A type 1-H [K11251]
* 129063806: histone H2A type 1 [K11251]
* 129063807: histone H2A type 1-like [K11251]
* 129063808: histone H2A type 1-like [K11251]
* 129063809: histone H2A type 1-H-like [K11251]
* 129063816: histone H2A type 1-like [K11251]
* 129063819: histone H2A type 1-A-like isoform X1 [K11251]
* 129063877: histone H2A type 2-A [K11251]
* 129065164: histone H2A.Z-like [K11251]
* 129066670: core histone macro-H2A.1 isoform X1 [K11251]
* 129068930: histone H2A.V isoform X1 [K11251]
* 129069556: histone H2A-Bbd type 2/3-like [K11251]
* 129069558: histone H2A-Bbd type 2/3-like [K11251]
* 129069570: histone H2A-Bbd type 2/3 [K11251]
* 129069777: core histone macro-H2A.2 [K11251]
* 129071799: histone H2A type 2-B [K11251]
* 129071805: histone H2A type 2-C [K11251]
* 129079101: histone H2A type 3 [K11251]
* 129085001: histone H2A.J [K11251]
* 129085183: histone H2A.Z [K11251]
* 129085953: histone H2AX [K11251]
* PDS5A (129077590): sister chromatid cohesion protein PDS5 [K11267]
* PDS5B (129080966): sister chromatid cohesion protein PDS5 [K11267]
* 129063767: histone H1.3 [K11275]
* H1-4 (129063770): histone H1.4 [K11275]
* H1-6 (129063772): histone H1t [K11275]
* 129063773: histone H1.3-like [K11275]
* BRCC3 (129069574): lys-63-specific deubiquitinase BRCC36 [K11864; EC 3.4.19.-]
* 129083900: lys-63-specific deubiquitinase BRCC36-like [K11864; EC 3.4.19.-]
* BABAM2 (129066675): BRISC and BRCA1-A complex member 2 isoform X1 [K12173]
* SLX1A (129078073): structure-specific endonuclease subunit SLX1 [K15078; EC 3.6.1.-]
* PIF1 (129064446): ATP-dependent DNA helicase PIF1 [K15255; EC 5.6.2.3]
* GEN1 (129065246): flap endonuclease GEN homolog 1 [K15338; EC 3.1.-.-]
* BRIP1 (129071518): LOW QUALITY PROTEIN: Fanconi anemia group J protein [K15362; EC 5.6.2.3]
* RMI2 (129083399): recQ-mediated genome instability protein 2 [K15365]
* PIAS4 (129078153): E3 SUMO-protein ligase PIAS4 isoform X1 [K16065; EC 2.3.2.27]
* SYCP3 (129071382): synaptonemal complex protein 3 [K19528]
* RBBP8 (129078859): DNA endonuclease RBBP8 isoform X1 [K20773; EC 3.1.-.-]
* ABRAXAS1 (129085388): BRCA1-A complex subunit Abraxas 1 isoform X1 [K20774]
* UIMC1 (129066717): BRCA1-A complex subunit RAP80 [K20775]
* BABAM1 (129074820): BRISC and BRCA1-A complex member 1 [K20776]
* RNF168 (129071796): E3 ubiquitin-protein ligase RNF168 [K20779; EC 2.3.2.31]
* MDC1 (129067293): mediator of DNA damage checkpoint protein 1 isoform X1 [K20780]
* TP53BP1 (129064302): tumor suppressor p53-binding protein 1 [K20915]
* NSMCE2 (129084325): E3 SUMO-protein ligase NSE2 isoform X1 [K22756; EC 2.3.2.-]
* FIGNL1 (129068850): fidgetin-like protein 1 [K22766; EC 5.6.2.-]
* SMC5 (129078270): structural maintenance of chromosomes protein 5 isoform X1 [K22803]
* SMC6 (129067504): structural maintenance of chromosomes protein 6 isoform X1 [K22804]
* SPIDR (129088084): DNA repair-scaffolding protein isoform X1 [K22806]
* NSMCE1 (129076722): non-structural maintenance of chromosomes element 1 homolog [K22817; EC 2.3.2.27]
* NSMCE3 (129061234): non-structural maintenance of chromosomes element 3 homolog [K22823]
* NSMCE4A (129077225): non-structural maintenance of chromosomes element 4 homolog A [K22825]
* ZSWIM7 (129068781): zinc finger SWIM domain-containing protein 7 [K25770]
* SWSAP1 (129061378): ATPase SWSAP1 [K25771]
* SLF1 (129074477): SMC5-SMC6 complex localization factor protein 1 [K26126]
* SLF2 (129077121): SMC5-SMC6 complex localization factor protein 2 [K26127]

Name of this pathway: Homologous recombination - Pteronotus mesoamericanus (Parnell's mustached bat)
KEGG pathway ppam03440
Class: Genetic Information Processing > Replication and repair
